Organism: Corallococcus exercitus. Proteins placed by automatic annotation (unreviewed entries).

Other members. Genes: efp (HMI49_08105, A0A3A8I3S3)

Pathway: polypeptide chain elongation (protein biosynthesis) in Corallococcus exercitus.
